SNARE interactions in vesicular transport - Sporothrix schenckii
KEGG pathway ssck04130
Organism: Sporothrix schenckii (Eukaryotes > Fungi > Ascomycetes > Sordariomycetes)
The steps and any description are KEGG's general ones. This genome's genes are matched to them by orthology.
Class: Genetic Information Processing > Folding, sorting and degradation

Interactions and regulation (reference wiring, genes placed by orthology)
SPSK_09946 [VAMP4] activates SPSK_09430 [STX1B_2_3]/SPSK_03399 [STX1B_2_3].
SPSK_09946 [VAMP4] activates the complex of SPSK_05314 [STX16] + SPSK_00319 [VTI1].
SPSK_05547 [YKT6] activates the complex of SPSK_00319 [VTI1] + SPSK_09599 [STX8]/SPSK_02558 [VAM7].
SPSK_09740 [BET1]/SPSK_05730 [BET1] activates the complex of SPSK_02758 [SEC22] + SPSK_07866 [GOSR2] + SPSK_06307 [STX5].
SPSK_02758 [SEC22] activates SPSK_06208 [SEC20].

Genes
SPSK_09430: syntaxin 1B/2/3 [K08486]
SPSK_03399: syntaxin 1B/2/3 [K08486]
SPSK_05314: syntaxin 16 [K08489]
SPSK_06307: syntaxin 5 [K08490]
SPSK_00319: vesicle transport through interaction with t-SNARE 1 [K08493]
SPSK_09728: golgi family SNAP receptor complex member 1 [K08495]
SPSK_07866: golgi family SNAP receptor complex member 2 [K08496]
SPSK_06208: protein transport protein SEC20 [K08497]
SPSK_09599: syntaxin 8 [K08501]
SPSK_02558: regulator of vacuolar morphogenesis [K08502]
SPSK_09740: blocked early in transport 1 [K08504]
SPSK_05730: blocked early in transport 1 [K08504]
SPSK_09946: vesicle-associated membrane protein 4 [K08513]
SPSK_05547: hypothetical protein [K08516]
SPSK_02758: vesicle transport protein SEC22 [K08517]
